Threonine biosynthesis in Tolypothrix sp. PCC 7601

Genome GCF_025677855.1 (Cyanobacteriota); 3 of 3 orthologous groups present.

- ThrB, Homoserine kinase (COG0083; EC 2.7.1.39): HG267_RS35305 (WP_045870717.1, 307 aa)
  L-homoserine + ATP = O-phospho-L-homoserine + ADP + H(+)
- SrkA, Homoserine kinase (COG2334; EC 2.7.1.39): HG267_RS09700 (WP_194007902.1, 372 aa)
  L-homoserine + ATP = O-phospho-L-homoserine + ADP + H(+)
- ThrC, Threonine synthase (COG0498; EC 4.2.3.1): HG267_RS09100 (WP_045873013.1, 433 aa), HG267_RS22130 (WP_045868010.1, 363 aa)
  O-phospho-L-homoserine + H2O = L-threonine + phosphate
